Methylamine degradation in Hyphomonas beringensis

Class: One-carbon metabolism. Proteins placed by automatic annotation (unreviewed entries).

Other members. Genes: HY29_03885 (A0A062U4Z0), HY29_03890 (A0A062U6J5), HY29_02380 (A0A062U9V9)
